Carbohydrate-active enzymes of one genome, by CAZy family (locus or protein name [GenBank protein]).
Glycoside Hydrolases (GH) in 62 proteins; GlycosylTransferases (GT) in 43 proteins; Polysaccharide Lyases (PL) in 3 proteins; Carbohydrate Esterases (CE) in 3 proteins; Auxiliary Activitys (AA) in 1 proteins; Carbohydrate-Binding Modules (CBM) in 13 proteins

GH1
  KJX92_08840 [MCQ0430963.1]
GH2
  KJX92_13915 [MCQ0431958.1]
  KJX92_17535 [MCQ0432667.1]
  KJX92_09410 [MCQ0431072.1]
  KJX92_18330 [MCQ0432819.1]
GH3
  KJX92_14235 [MCQ0432019.1]
  KJX92_00110 [MCQ0429249.1]
  KJX92_17105 [MCQ0432582.1]
  KJX92_10235 (BglX) [MCQ0431236.1]
GH5+CBM6
  KJX92_18540 [MCQ0432859.1]
GH13
  KJX92_13840 [MCQ0431943.1]
  KJX92_04275 [MCQ0430068.1]
GH16
  KJX92_07345 [MCQ0430672.1]
GH18
  KJX92_02365 [MCQ0429691.1]
  KJX92_13900 [MCQ0431955.1]
  KJX92_02360 [MCQ0429690.1]
  KJX92_00390 [MCQ0429305.1]
  KJX92_07815 [MCQ0430762.1]
GH18+CE4+GT2
  KJX92_16510 [MCQ0432468.1]
GH19
  KJX92_02535 [MCQ0429725.1]
GH20
  KJX92_05420 [MCQ0430296.1]
  KJX92_17475 [MCQ0432655.1]
  KJX92_17780 [MCQ0432716.1]
GH20+CBM32
  KJX92_14670 [MCQ0432104.1]
GH23
  KJX92_07460 [MCQ0430695.1]
GH25
  KJX92_02885 [MCQ0429792.1]
GH27
  KJX92_07770 [MCQ0430753.1]
GH29
  KJX92_18335 [MCQ0432820.1]
  KJX92_08710 [MCQ0430938.1]
  KJX92_16140 [MCQ0432395.1]
  KJX92_10790 [MCQ0431340.1]
  KJX92_10045 [MCQ0431199.1]
GH29+CBM32
  KJX92_08600 [MCQ0430916.1]
GH31+CBM32
  KJX92_12705 [MCQ0431716.1]
GH35
  KJX92_09590 [MCQ0431108.1]
GH36
  KJX92_07745 [MCQ0430748.1]
GH37
  KJX92_11720 [MCQ0431523.1]
GH43+CBM32
  KJX92_12430 [MCQ0431662.1]
GH63
  KJX92_12845 [MCQ0431744.1]
GH65
  KJX92_11775 [MCQ0431533.1]
GH73
  KJX92_12090 [MCQ0431596.1]
GH73+CBM50+CBM50
  KJX92_02630 [MCQ0429741.1]
GH88
  KJX92_07725 [MCQ0430744.1]
GH89
  KJX92_14300 [MCQ0432032.1]
GH92
  KJX92_06905 [MCQ0430591.1]
  KJX92_14285 [MCQ0432029.1]
  KJX92_13010 [MCQ0431777.1]
GH95
  KJX92_02215 [MCQ0429661.1]
  KJX92_13950 [MCQ0431965.1]
GH97
  KJX92_13535 [MCQ0431882.1]
  KJX92_12840 [MCQ0431743.1]
GH109
  KJX92_11945 [MCQ0431567.1]
GH123
  KJX92_17460 [MCQ0432652.1]
GH125
  KJX92_12970 [MCQ0431769.1]
GH130
  KJX92_15860 [MCQ0432339.1]
  KJX92_15435 [MCQ0432254.1]
GH144
  KJX92_10230 [MCQ0431235.1]
GH154
  KJX92_04375 [MCQ0430088.1]
GH171
  KJX92_06370 [MCQ0430485.1]
GHnc
  KJX92_09750 [MCQ0431140.1]
GT1
  KJX92_04980 [MCQ0430209.1]
GT2
  KJX92_10360 [MCQ0431261.1]
  KJX92_01320 [MCQ0429485.1]
  KJX92_05375 [MCQ0430287.1]
  KJX92_05370 [MCQ0430286.1]
  KJX92_08965 [MCQ0430987.1]
  KJX92_05400 [MCQ0430292.1]
  KJX92_07750 [MCQ0430749.1]
  KJX92_18290 [MCQ0432811.1]
  KJX92_12200 [MCQ0431617.1]
  KJX92_04890 [MCQ0430191.1]
  KJX92_10325 [MCQ0431254.1]
  KJX92_06160 [MCQ0430443.1]
  KJX92_12910 [MCQ0431757.1]
  KJX92_10330 [MCQ0431255.1]
GT4
  KJX92_12190 [MCQ0431615.1]
  KJX92_12020 [MCQ0431582.1]
  KJX92_10385 [MCQ0431266.1]
  KJX92_10335 [MCQ0431256.1]
  KJX92_10375 [MCQ0431264.1]
  KJX92_10370 [MCQ0431263.1]
  KJX92_14230 (BshA) [MCQ0432018.1]
  KJX92_05365 [MCQ0430285.1]
GT5
  KJX92_12955 [MCQ0431766.1]
  KJX92_04735 (fragment) [MCQ0430160.1]
GT8
  KJX92_10340 [MCQ0431257.1]
  KJX92_10350 [MCQ0431259.1]
GT14
  KJX92_10355 [MCQ0431260.1]
  KJX92_10345 [MCQ0431258.1]
GT19
  KJX92_05120 (LpxB) [MCQ0430237.1]
GT28
  KJX92_11190 (MurG) [MCQ0431419.1]
GT30
  KJX92_05260 [MCQ0430264.1]
GT32
  KJX92_01095 [MCQ0429441.1]
  KJX92_12710 [MCQ0431717.1]
GT35
  KJX92_17440 (GlgP) [MCQ0432648.1]
GT51
  KJX92_14865 (MtgA) [MCQ0432143.1]
  KJX92_03575 [MCQ0429929.1]
GT119
  KJX92_10550 (RodA) [MCQ0431296.1]
  KJX92_11185 [MCQ0431418.1]
GT129
  KJX92_10365 [MCQ0431262.1]
GTnc
  KJX92_04900 [MCQ0430193.1]
  KJX92_00145 [MCQ0429256.1]
PL8
  KJX92_00295 [MCQ0429286.1]
  KJX92_00300 [MCQ0429287.1]
PL35
  KJX92_00320 [MCQ0429291.1]
CE11
  KJX92_08410 [MCQ0430878.1]
CE14
  KJX92_05210 (Bshb1) [MCQ0430254.1]
AA10+CBM12
  KJX92_17855 (fragment) [MCQ0432731.1]
CBM13
  KJX92_13290 [MCQ0431833.1]
CBM20+CBM20+GH77
  KJX92_04990 [MCQ0430211.1]
CBM32
  KJX92_17695 [MCQ0432699.1]
CBM48+GH13
  KJX92_12960 (GlgB) [MCQ0431767.1]
CBM50+CBM50+CBM50+CBM50
  KJX92_09165 [MCQ0431025.1]
CBMnc
  KJX92_13890 [MCQ0431953.1]

Name of this entry: Elizabethkingia anophelis MSU001.